Organism: Agromyces agglutinans. Proteins placed by automatic annotation (unreviewed entries).

Member: glycine hydroxymethyltransferase (EC 2.1.2.1). Genes: glyA (GE115_14515, A0A6I2FB68)
  (6R)-5,10-methylene-5,6,7,8-tetrahydrofolate + glycine + H2O = (6S)-5,6,7,8-tetrahydrofolate + L-serine [RHEA:15481]
Member: methylenetetrahydrofolate reductase (NADH) (EC 1.5.1.54); methylenetetrahydrofolate reductase [NAD(P)H] (EC 1.5.1.20). Genes: GE115_17310 (A0A6I2FG22)
  (6S)-5-methyl-5,6,7,8-tetrahydrofolate + NAD(+) = (6R)-5,10-methylene-5,6,7,8-tetrahydrofolate + NADH + H(+) [RHEA:19821]
Member: methenyltetrahydrofolate cyclohydrolase (EC 3.5.4.9); methylenetetrahydrofolate dehydrogenase (NADP(+)) (EC 1.5.1.5). Genes: folD (GE115_14510, A0A6I2FEU5)
  (6R)-5,10-methenyltetrahydrofolate + H2O = (6R)-10-formyltetrahydrofolate + H(+) [RHEA:23700]
  (6R)-5,10-methylene-5,6,7,8-tetrahydrofolate + NADP(+) = (6R)-5,10-methenyltetrahydrofolate + NADPH [RHEA:22812]

Pathway: tetrahydrofolate interconversion (one-carbon metabolism) in Agromyces agglutinans.
